Organism: Staphylococcus xylosus. Proteins placed by automatic annotation (unreviewed entries).

Other members. Genes: A7IY65, dltB (Q9X2N5), dltD (Q9X2N7)

Pathway: lipoteichoic acid biosynthesis (cell wall biogenesis) in Staphylococcus xylosus.
